# Cell cycle organisation > cytokinesis > phragmoplast disassembly > NACK-PQR signalling pathway > MAPK-kinase (NQK/ANQ)

Organism: Trochodendron aralioides
Source: MapMan bin assignment (PLAZA 5.0)

Genes assigned to this bin (5):
TAR413G0007, TAR624G0892, TAR626G1319, TAR626G1448, TAR636G0063

Identifier: 13.4.4.1.3
Parent bin: Cell cycle organisation > cytokinesis > phragmoplast disassembly > NACK-PQR signalling pathway
